Cellular respiration > oxidative phosphorylation > NADH dehydrogenase complex > non-core modules > alpha subcomplex > component NDUFA1
Punica granatum, MapMan bin assignment (PLAZA 5.0)

Identifier: 2.4.1.4.1.1
Parent bin: Cellular respiration > oxidative phosphorylation > NADH dehydrogenase complex > non-core modules > alpha subcomplex

Genes assigned to this bin (1):
- PGR031G1377
